Acetyl-CoA biosynthesis in Streptomyces dysideae

Class: Metabolic intermediate biosynthesis. Proteins placed by automatic annotation (unreviewed entries).

Sub-pathway: acetyl-CoA from acetate
Step 1 of 2: acetate kinase (EC 2.7.2.1). Genes: ackA (AQJ91_34420, A0A101UTM7)
  acetate + ATP = acetyl phosphate + ADP [RHEA:11352]
Step 2 of 2: phosphate acetyltransferase (EC 2.3.1.8). Genes: AQJ91_34415 (A0A101UTQ2)
  acetyl-CoA + phosphate = acetyl phosphate + CoA [RHEA:19521]
